XMP biosynthesis via salvage pathway in Proteus columbae

Class: Purine metabolism. Proteins placed by automatic annotation (unreviewed entries).

Sub-pathway: XMP from xanthine
Step 1 of 1: xanthine phosphoribosyltransferase (EC 2.4.2.22); hypoxanthine phosphoribosyltransferase (EC 2.4.2.8). Genes: gpt (F1325_04570, A0A6I7D770)
  XMP + diphosphate = xanthine + 5-phospho-alpha-D-ribose 1-diphosphate [RHEA:10800]
  GMP + diphosphate = guanine + 5-phospho-alpha-D-ribose 1-diphosphate [RHEA:25424]
  IMP + diphosphate = hypoxanthine + 5-phospho-alpha-D-ribose 1-diphosphate [RHEA:17973]
